Organism: Palleronia sediminis. Proteins placed by automatic annotation (unreviewed entries).

Member: enoyl-[acyl-carrier-protein] reductase (NADH) (EC 1.3.1.9). Genes: fabI (E2L08_12205, A0A4R6A5V8), E2L08_03710 (A0A4R6AFA2)
  a 2,3-saturated acyl-[ACP] + NAD(+) = a (2E)-enoyl-[ACP] + NADH + H(+) [RHEA:10240]
Member: beta-ketoacyl-[acyl-carrier-protein] synthase III (EC 2.3.1.180). Genes: fabH (E2L08_01340, A0A4R6AQZ5)
  malonyl-[ACP] + acetyl-CoA + H(+) = 3-oxobutanoyl-[ACP] + CO2 + CoA [RHEA:12080]
Member: 3-hydroxyacyl-[acyl-carrier-protein] dehydratase (EC 4.2.1.59). Genes: fabA (E2L08_03720, A0A4R6AFI4)
  a (3R)-hydroxyacyl-[ACP] = a (2E)-enoyl-[ACP] + H2O [RHEA:13097]
Member: 3-oxoacyl-[acyl-carrier-protein] reductase (EC 1.1.1.100). Genes: fabG (E2L08_02905, A0A4R6AHE2)
  a (3R)-hydroxyacyl-[ACP] + NADP(+) = a 3-oxoacyl-[ACP] + NADPH + H(+) [RHEA:17397]
Member: beta-ketoacyl-[acyl-carrier-protein] synthase I (EC 2.3.1.41); beta-ketoacyl-[acyl-carrier-protein] synthase II (EC 2.3.1.179). Genes: fabF (E2L08_02915, A0A4R6APN3)
  a fatty acyl-[ACP] + malonyl-[ACP] + H(+) = a 3-oxoacyl-[ACP] + holo-[ACP] + CO2 [RHEA:22836]
  (9Z)-hexadecenoyl-[ACP] + malonyl-[ACP] + H(+) = 3-oxo-(11Z)-octadecenoyl-[ACP] + holo-[ACP] + CO2 [RHEA:55040]
Other members. Genes: accB (E2L08_08870, A0A4R6AE22), acpP (E2L08_02910, A0A4R6AK06)

Pathway: fatty acid biosynthesis (lipid metabolism) in Palleronia sediminis.
